# Glycerophospholipid metabolism - Mesomycoplasma neurolyticum
KEGG pathway mnu00564
Organism: Mesomycoplasma neurolyticum (Prokaryotes > Bacteria > Mycoplasmatota > Mesomycoplasma)
Derived from the reference map by orthology, which does not show that the pathway is active here.
Class: Metabolism > Lipid metabolism

[Reactions]
  Phosphatidate => CDP-diacylglycerol. CTP + Phosphatidate <=> Diphosphate + CDP-diacylglycerol (R01799, EC 2.7.7.41). Catalysed by phosphatidate cytidylyltransferase: cdsA (NCTC10166_00802).
  sn-Glycero-3-phosphocholine => sn-Glycerol 3-phosphate + Choline. sn-Glycero-3-phosphocholine + H2O <=> Choline + sn-Glycerol 3-phosphate (R01030, EC 3.1.4.46). Catalysed by glycerophosphoryl diester phosphodiesterase: ugpQ (NCTC10166_00516).
  sn-Glycerol 3-phosphate <=> Glycerone phosphate. sn-Glycerol 3-phosphate + NAD+ <=> Glycerone phosphate + NADH + H+ (R00842, EC 1.1.1.94). Catalysed by glycerol-3-phosphate dehydrogenase (NAD(P)+): gpsA (NCTC10166_00106).
  1-Acyl-sn-glycerol 3-phosphate => Phosphatidate. Phosphatidate + CoA <=> 1-Acyl-sn-glycerol 3-phosphate + Acyl-CoA (R02241, EC 2.3.1.51). Catalysed by 1-acyl-sn-glycerol-3-phosphate acyltransferase: plsC (NCTC10166_00697).
  sn-Glycerol 3-phosphate <=> Glycerone phosphate. sn-Glycerol 3-phosphate + NADP+ <=> Glycerone phosphate + NADPH + H+ (R00844, EC 1.1.1.94). Catalysed by glycerol-3-phosphate dehydrogenase (NAD(P)+): gpsA.
  sn-Glycerol 3-phosphate => 1-Acyl-sn-glycerol 3-phosphate. Acyl phosphate + sn-Glycerol 3-phosphate <=> 1-Acyl-sn-glycerol 3-phosphate + Orthophosphate (R12241, EC 2.3.1.275). Catalysed by acyl phosphate:glycerol-3-phosphate acyltransferase: plsY (NCTC10166_00418).
  sn-Glycero-3-phosphoethanolamine => Ethanolamine + sn-Glycerol 3-phosphate. sn-Glycero-3-phosphoethanolamine + H2O <=> Ethanolamine + sn-Glycerol 3-phosphate (R01470, EC 3.1.4.46). Catalysed by glycerophosphoryl diester phosphodiesterase: ugpQ.
  CDP-diacylglycerol => Phosphatidylglycerophosphate. CDP-diacylglycerol + sn-Glycerol 3-phosphate <=> CMP + Phosphatidylglycerophosphate (R01801, EC 2.7.8.5). Catalysed by CDP-diacylglycerol---glycerol-3-phosphate 3-phosphatidyltransferase: pgsA (NCTC10166_00337).
  Phosphatidylglycerol => Cardiolipin. 2 Phosphatidylglycerol <=> Cardiolipin + Glycerol (R07390, EC 2.7.8.-). Catalysed by cardiolipin synthase A/B: cls (NCTC10166_00100).
